Protein lipoylation via endogenous pathway in Nitrospina gracilis 3/211

Class: Protein modification. Proteins placed by automatic annotation (unreviewed entries).

Sub-pathway: protein N(6)-(lipoyl)lysine from octanoyl-[acyl-carrier-protein]
Step 2 of 2: lipoyl synthase (EC 2.8.1.8). Genes: lipA (NITGR_650010, M1Z1J4)
  [[Fe-S] cluster scaffold protein carrying a second [4Fe-4S](2+) cluster] + N(6)-octanoyl-L-lysyl-[protein] + 2 oxidized [2Fe-2S]-[ferredoxin] + 2 S-adenosyl-L-methionine + 4 H(+) = [[Fe-S] cluster scaffold protein] + N(6)-[(R)-dihydrolipoyl]-L-lysyl-[protein] + 4 Fe(3+) + 2 hydrogen sulfide + 2 5'-deoxyadenosine + 2 L-methionine + 2 reduced [2Fe-2S]-[ferredoxin] [RHEA:16585]
